Glycosylphosphatidylinositol-anchor biosynthesis in Cylindrospermum stagnale PCC 7417

Class: Glycolipid biosynthesis. Proteins placed by automatic annotation (unreviewed entries).

Other members. Genes: Cylst_5016 (K9X4V4)
